A KEGG organism pathway
Organism: Montipora foliosa (Eukaryotes > Animals > other Eumetazoa > Cnidarians)
The steps and any description are KEGG's general ones. This genome's genes are matched to them by orthology.
Only part of this genome's gene assignments is listed here.

[Reaction sequence 1 (genes listed for only part of it)]
1) 5-Phospho-alpha-D-ribose 1-diphosphate + L-Glutamine => 5-Phosphoribosylamine. 5-Phosphoribosylamine + Diphosphate + L-Glutamate <=> L-Glutamine + 5-Phospho-alpha-D-ribose 1-diphosphate + H2O (R01072, EC 2.4.2.14). Catalysed by amidophosphoribosyltransferase: 138000067.
2) 5-Phosphoribosylamine => 5'-Phosphoribosylglycinamide. ATP + 5-Phosphoribosylamine + Glycine <=> ADP + Orthophosphate + 5'-Phosphoribosylglycinamide (R04144, EC 6.3.4.13). Catalysed by phosphoribosylamine--glycine ligase / phosphoribosylglycinamide formyltransferase / phosphoribosylformylglycinamidine cyclo-ligase: 137996879, 137998136.
3) 5'-Phosphoribosylglycinamide => 5'-Phosphoribosyl-N-formylglycinamide. 10-Formyltetrahydrofolate + 5'-Phosphoribosylglycinamide <=> Tetrahydrofolate + 5'-Phosphoribosyl-N-formylglycinamide (R04325, EC 2.1.2.2). Catalysed by phosphoribosylamine--glycine ligase / phosphoribosylglycinamide formyltransferase / phosphoribosylformylglycinamidine cyclo-ligase: 137996879, 137998136.
4) 5'-Phosphoribosyl-N-formylglycinamide => 2-(Formamido)-N1-(5'-phosphoribosyl)acetamidine. ATP + 5'-Phosphoribosyl-N-formylglycinamide + L-Glutamine + H2O <=> ADP + Orthophosphate + 2-(Formamido)-N1-(5'-phosphoribosyl)acetamidine + L-Glutamate (R04463, EC 6.3.5.3). Catalysed by phosphoribosylformylglycinamidine synthase: 137999607.
5) 2-(Formamido)-N1-(5'-phosphoribosyl)acetamidine => Aminoimidazole ribotide. ATP + 2-(Formamido)-N1-(5'-phosphoribosyl)acetamidine <=> ADP + Orthophosphate + Aminoimidazole ribotide (R04208, EC 6.3.3.1). Catalysed by phosphoribosylamine--glycine ligase / phosphoribosylglycinamide formyltransferase / phosphoribosylformylglycinamidine cyclo-ligase: 137996879, 137998136.
6) Aminoimidazole ribotide => 5-Carboxyamino-1-(5-phospho-D-ribosyl)imidazole. Reaction R07404.
7) 5-Carboxyamino-1-(5-phospho-D-ribosyl)imidazole <=> 1-(5-Phospho-D-ribosyl)-5-amino-4-imidazolecarboxylate. Reaction R07405.
* Alternative to steps 6-7: Aminoimidazole ribotide <=> 1-(5-Phospho-D-ribosyl)-5-amino-4-imidazolecarboxylate. 1-(5-Phospho-D-ribosyl)-5-amino-4-imidazolecarboxylate <=> Aminoimidazole ribotide + CO2 (R04209, EC 4.1.1.21). Catalysed by phosphoribosylaminoimidazole carboxylase / phosphoribosylaminoimidazole-succinocarboxamide synthase: 138000068.
8) 1-(5-Phospho-D-ribosyl)-5-amino-4-imidazolecarboxylate <=> 1-(5'-Phosphoribosyl)-5-amino-4-(N-succinocarboxamide)-imidazole. ATP + 1-(5-Phospho-D-ribosyl)-5-amino-4-imidazolecarboxylate + L-Aspartate <=> ADP + Orthophosphate + 1-(5'-Phosphoribosyl)-5-amino-4-(N-succinocarboxamide)-imidazole (R04591, EC 6.3.2.6). Catalysed by phosphoribosylaminoimidazole carboxylase / phosphoribosylaminoimidazole-succinocarboxamide synthase: 138000068.
9) 1-(5'-Phosphoribosyl)-5-amino-4-(N-succinocarboxamide)-imidazole <=> 1-(5'-Phosphoribosyl)-5-amino-4-imidazolecarboxamide. 1-(5'-Phosphoribosyl)-5-amino-4-(N-succinocarboxamide)-imidazole <=> Fumarate + 1-(5'-Phosphoribosyl)-5-amino-4-imidazolecarboxamide (R04559, EC 4.3.2.2). Catalysed by adenylosuccinate lyase: 137969776, 137972013.
10) 1-(5'-Phosphoribosyl)-5-amino-4-imidazolecarboxamide => 1-(5'-Phosphoribosyl)-5-formamido-4-imidazolecarboxamide. 10-Formyltetrahydrofolate + 1-(5'-Phosphoribosyl)-5-amino-4-imidazolecarboxamide <=> Tetrahydrofolate + 1-(5'-Phosphoribosyl)-5-formamido-4-imidazolecarboxamide (R04560, EC 2.1.2.3). Catalysed by phosphoribosylaminoimidazolecarboxamide formyltransferase / IMP cyclohydrolase: 138012946.
11) 1-(5'-Phosphoribosyl)-5-formamido-4-imidazolecarboxamide <=> IMP. IMP + H2O <=> 1-(5'-Phosphoribosyl)-5-formamido-4-imidazolecarboxamide (R01127, EC 3.5.4.10). Catalysed by phosphoribosylaminoimidazolecarboxamide formyltransferase / IMP cyclohydrolase: 138012946.

[Reaction sequence 2]
1) AMP => IMP. AMP + H2O <=> IMP + Ammonia (R00181, EC 3.5.4.6). Catalysed by AMP deaminase: 137982737.
2) IMP => Inosine. IMP + H2O <=> Inosine + Orthophosphate (R01126, EC 3.1.3.5). Catalysed by 5'-nucleotidase: 137996665, 137996667, 137996669, 137996671.
3) From the substrate of step 1: AMP => Adenosine. AMP + H2O <=> Adenosine + Orthophosphate (R00183, EC 3.1.3.5). Catalysed by 5'-nucleotidase: 137996665, 137996667, 137996669, 137996671.
4) Adenosine => Inosine. Adenosine + H2O <=> Inosine + Ammonia (R01560, EC 3.5.4.4). Catalysed by adenosine deaminase: 138003796; purine-nucleoside/S-methyl-5'-thioadenosine phosphorylase / adenosine deaminase: 137977753.
5) Inosine <=> Hypoxanthine. Inosine + Orthophosphate <=> Hypoxanthine + alpha-D-Ribose 1-phosphate (R01863, EC 2.4.2.1). Catalysed by purine-nucleoside phosphorylase: 137983259; purine-nucleoside/S-methyl-5'-thioadenosine phosphorylase / adenosine deaminase: 137977753.
6) Hypoxanthine => Xanthine. Hypoxanthine + NAD+ + H2O <=> Xanthine + NADH + H+ (R01768, EC 1.17.1.4). Catalysed by xanthine dehydrogenase/oxidase: 137999921. Alternatively: Hypoxanthine + Oxygen + H2O <=> Xanthine + Hydrogen peroxide (R01769, EC 1.17.3.2). Catalysed by xanthine dehydrogenase/oxidase: 137999921.
7) Xanthine => Urate. Xanthine + NAD+ + H2O <=> Urate + NADH + H+ (R02103, EC 1.17.1.4). Catalysed by xanthine dehydrogenase/oxidase: 137999921. Alternatively: Xanthine + H2O + Oxygen <=> Urate + Hydrogen peroxide (R02107, EC 1.17.3.2). Catalysed by xanthine dehydrogenase/oxidase: 137999921.

[Reaction sequence 3]
1) IMP => N6-(1,2-Dicarboxyethyl)-AMP. GTP + IMP + L-Aspartate <=> GDP + Orthophosphate + N6-(1,2-Dicarboxyethyl)-AMP (R01135, EC 6.3.4.4). Catalysed by adenylosuccinate synthase: 137979140.
2) N6-(1,2-Dicarboxyethyl)-AMP => AMP. N6-(1,2-Dicarboxyethyl)-AMP <=> Fumarate + AMP (R01083, EC 4.3.2.2). Catalysed by adenylosuccinate lyase: 137969776, 137972013.
3) AMP <=> ADP. ATP + AMP <=> 2 ADP (R00127, EC 2.7.4.3). Catalysed by adenylate kinase: 137992143; adenylate/nucleoside-diphosphate kinase: 137996828. Alternatively: Nucleoside triphosphate + AMP <=> NDP + ADP (R00333, EC 2.7.4.10). Catalysed by nucleoside-triphosphate--adenylate kinase: 137973875.
4) ADP <=> ATP. ATP + NDP <=> ADP + Nucleoside triphosphate (R00331, EC 2.7.4.6). Catalysed by nucleoside-diphosphate kinase: 137983169; adenylate/nucleoside-diphosphate kinase: 137996828.

[Reaction sequence 4]
1) IMP => Xanthosine 5'-phosphate. IMP + NAD+ + H2O <=> Xanthosine 5'-phosphate + NADH + H+ (R01130, EC 1.1.1.205). Catalysed by IMP dehydrogenase: 137999982.
2) Xanthosine 5'-phosphate => GMP. ATP + Xanthosine 5'-phosphate + Ammonia <=> AMP + Diphosphate + GMP (R01230, EC 6.3.5.2). Catalysed by GMP synthase (glutamine-hydrolysing): 137997988. Alternatively: ATP + Xanthosine 5'-phosphate + L-Glutamine + H2O <=> AMP + Diphosphate + GMP + L-Glutamate (R01231, EC 6.3.5.2). Catalysed by GMP synthase (glutamine-hydrolysing): 137997988.
3) GMP <=> GDP. ATP + GMP <=> ADP + GDP (R00332, EC 2.7.4.8). Catalysed by guanylate kinase: 137985555.
4) GDP <=> GTP. ATP + GDP <=> ADP + GTP (R00330, EC 2.7.4.6). Catalysed by nucleoside-diphosphate kinase: 137983169; adenylate/nucleoside-diphosphate kinase: 137996828.

[Reaction sequence 5]
1) GMP => Guanosine. GMP + H2O <=> Guanosine + Orthophosphate (R01227, EC 3.1.3.5). Catalysed by 5'-nucleotidase: 137996665, 137996667, 137996669, 137996671.
2) Guanosine <=> Guanine. Guanosine + Orthophosphate <=> Guanine + alpha-D-Ribose 1-phosphate (R02147, EC 2.4.2.1). Catalysed by purine-nucleoside phosphorylase: 137983259; purine-nucleoside/S-methyl-5'-thioadenosine phosphorylase / adenosine deaminase: 137977753.
3) Guanine => Xanthine. Guanine + H2O <=> Xanthine + Ammonia (R01676, EC 3.5.4.3). Catalysed by guanine deaminase: 138008259.
4) Xanthine => Urate. Reaction R02103 (137999921), as in step 7 of reaction sequence 2. Alternatively: Reaction R02107 (137999921), as in step 7 of reaction sequence 2.

[Reaction sequence 6]
1) ADP => dADP. dADP + Thioredoxin disulfide + H2O <=> Thioredoxin + ADP (R02017, EC 1.17.4.1). Catalysed by ribonucleoside-diphosphate reductase subunit M1: 137999627; ribonucleoside-diphosphate reductase subunit M2: 137975732.
2) dADP <=> dATP. ATP + dADP <=> ADP + dATP (R01137, EC 2.7.4.6). Catalysed by nucleoside-diphosphate kinase: 137983169; adenylate/nucleoside-diphosphate kinase: 137996828.
3) New starting compound: GDP => dGDP. dGDP + Thioredoxin disulfide + H2O <=> GDP + Thioredoxin (R02019, EC 1.17.4.1). Catalysed by ribonucleoside-diphosphate reductase subunit M1: 137999627; ribonucleoside-diphosphate reductase subunit M2: 137975732.
4) dGDP <=> dGTP. ATP + dGDP <=> ADP + dGTP (R01857, EC 2.7.4.6). Catalysed by nucleoside-diphosphate kinase: 137983169; adenylate/nucleoside-diphosphate kinase: 137996828.
5) New starting compound: CDP => dCDP. dCDP + Thioredoxin disulfide + H2O <=> Thioredoxin + CDP (R02024, EC 1.17.4.1). Catalysed by ribonucleoside-diphosphate reductase subunit M1: 137999627; ribonucleoside-diphosphate reductase subunit M2: 137975732.
6) dCDP => dCTP. ATP + dCDP <=> ADP + dCTP (R02326, EC 2.7.4.6). Catalysed by nucleoside-diphosphate kinase: 137983169; adenylate/nucleoside-diphosphate kinase: 137996828.
7) New starting compound: UDP => dUDP. dUDP + Thioredoxin disulfide + H2O <=> Thioredoxin + UDP (R02018, EC 1.17.4.1). Catalysed by ribonucleoside-diphosphate reductase subunit M1: 137999627; ribonucleoside-diphosphate reductase subunit M2: 137975732.
8) dUDP => dUTP. ATP + dUDP <=> ADP + dUTP (R02331, EC 2.7.4.6). Catalysed by nucleoside-diphosphate kinase: 137983169; adenylate/nucleoside-diphosphate kinase: 137996828.

[Reaction sequence 7 (genes listed for only part of it)]
1) Xanthine => Urate. Reaction R02103 (137999921), as in step 7 of reaction sequence 2. Alternatively: Reaction R02107 (137999921), as in step 7 of reaction sequence 2.
2) Urate => 5-Hydroxyisourate. Urate + Oxygen + H2O <=> 5-Hydroxyisourate + Hydrogen peroxide (R02106, EC 1.7.3.3). Catalysed by urate oxidase: 137985370.
3) 5-Hydroxyisourate => 5-Hydroxy-2-oxo-4-ureido-2,5-dihydro-1H-imidazole-5-carboxylate. Reaction R06601.
4) 5-Hydroxy-2-oxo-4-ureido-2,5-dihydro-1H-imidazole-5-carboxylate => (S)-Allantoin. 5-Hydroxy-2-oxo-4-ureido-2,5-dihydro-1H-imidazole-5-carboxylate <=> (S)-Allantoin + CO2 (R06604, EC 4.1.1.97). Catalysed by 2-oxo-4-hydroxy-4-carboxy-5-ureidoimidazoline decarboxylase: 138000093.
5) (S)-Allantoin <=> Allantoate. (S)-Allantoin + H2O <=> Allantoate (R02425, EC 3.5.2.5). Catalysed by allantoinase: 137967985.
6) Allantoate <=> Urea. Allantoate + H2O <=> (S)-Ureidoglycolate + Urea (R02422, EC 3.5.3.4). Catalysed by allantoicase: 138007105.

[Further reactions]
* D-Ribose 5-phosphate => 5-Phospho-alpha-D-ribose 1-diphosphate. ATP + D-Ribose 5-phosphate <=> AMP + 5-Phospho-alpha-D-ribose 1-diphosphate (R01049, EC 2.7.6.1). Catalysed by ribose-phosphate pyrophosphokinase: 137999529.
* 1-(5'-Phosphoribosyl)-5-amino-4-imidazolecarboxamide <=> 5-Amino-4-imidazolecarboxyamide. 1-(5'-Phosphoribosyl)-5-amino-4-imidazolecarboxamide + Diphosphate <=> 5-Amino-4-imidazolecarboxyamide + 5-Phospho-alpha-D-ribose 1-diphosphate (R04378, EC 2.4.2.7). Catalysed by adenine phosphoribosyltransferase: 137992571.
* Hypoxanthine => IMP. IMP + Diphosphate <=> Hypoxanthine + 5-Phospho-alpha-D-ribose 1-diphosphate (R01132, EC 2.4.2.8). Catalysed by hypoxanthine phosphoribosyltransferase: 138012893.
* Adenine <=> Deoxyadenosine. Deoxyadenosine + Orthophosphate <=> Adenine + 2-Deoxy-D-ribose 1-phosphate (R02557, EC 2.4.2.1). Catalysed by purine-nucleoside phosphorylase: 137983259.
* dAMP <=> dADP. ATP + dAMP <=> ADP + dADP (R01547, EC 2.7.4.3). Catalysed by adenylate kinase: 137992143; adenylate/nucleoside-diphosphate kinase: 137996828.
* dAMP <=> Deoxyadenosine. dAMP + H2O <=> Deoxyadenosine + Orthophosphate (R02088, EC 3.1.3.5, 3.1.3.89). Catalysed by 5'-deoxynucleotidase: 137990979; 5'-nucleotidase: 137996665, 137996667, 137996669, 137996671.
* Deoxyadenosine => Deoxyinosine. Deoxyadenosine + H2O <=> Deoxyinosine + Ammonia (R02556, EC 3.5.4.4). Catalysed by adenosine deaminase: 138003796.
* Deoxyinosine <=> Hypoxanthine. Deoxyinosine + Orthophosphate <=> Hypoxanthine + 2-Deoxy-D-ribose 1-phosphate (R02748, EC 2.4.2.1). Catalysed by purine-nucleoside phosphorylase: 137983259.
* Adenine => 8-Hydroxyadenine. Adenine + NAD+ + H2O <=> 8-Hydroxyadenine + NADH + H+ (R12987, EC 1.17.1.4). Catalysed by xanthine dehydrogenase/oxidase: 137999921.
* 8-Hydroxyadenine => 2,8-Dihydroxyadenine. 8-Hydroxyadenine + NAD+ + H2O <=> 2,8-Dihydroxyadenine + NADH + H+ (R12988, EC 1.17.1.4). Catalysed by xanthine dehydrogenase/oxidase: 137999921.
* 8-Hydroxyadenine => 2,8-Dihydroxyadenine. 8-Hydroxyadenine + H2O + Oxygen <=> 2,8-Dihydroxyadenine + Hydrogen peroxide (R12990, EC 1.17.3.2). Catalysed by xanthine dehydrogenase/oxidase: 137999921.
* Adenine => 8-Hydroxyadenine. Adenine + H2O + Oxygen <=> 8-Hydroxyadenine + Hydrogen peroxide (R12989, EC 1.17.3.2). Catalysed by xanthine dehydrogenase/oxidase: 137999921.
* AMP <=> Adenine. AMP + Diphosphate <=> Adenine + 5-Phospho-alpha-D-ribose 1-diphosphate (R00190, EC 2.4.2.7). Catalysed by adenine phosphoribosyltransferase: 137992571.
* Adenosine <=> AMP. ATP + Adenosine <=> ADP + AMP (R00185, EC 2.7.1.20). Catalysed by adenosine kinase: 138007473.
* Adenosine <=> Adenine. Adenosine + Orthophosphate <=> Adenine + alpha-D-Ribose 1-phosphate (R01561, EC 2.4.2.1). Catalysed by purine-nucleoside phosphorylase: 137983259; purine-nucleoside/S-methyl-5'-thioadenosine phosphorylase / adenosine deaminase: 137977753.
* Xanthine => Xanthosine 5'-phosphate. Xanthosine 5'-phosphate + Diphosphate <=> Xanthine + 5-Phospho-alpha-D-ribose 1-diphosphate (R02142, EC 2.4.2.8). Catalysed by hypoxanthine phosphoribosyltransferase: 138012893.
* Xanthosine 5'-phosphate => Xanthosine. Xanthosine 5'-phosphate + H2O <=> Xanthosine + Orthophosphate (R02719, EC 3.1.3.5). Catalysed by 5'-nucleotidase: 137996665, 137996667, 137996669, 137996671.
* Xanthosine <=> Xanthine. Xanthosine + Orthophosphate <=> Xanthine + alpha-D-Ribose 1-phosphate (R02297, EC 2.4.2.1). Catalysed by purine-nucleoside phosphorylase: 137983259.
* Urea => HCO3- + Ammonia. Urea + 2 H2O <=> HCO3- + 2 Ammonia (R13420, EC 3.5.1.5). Catalysed by urease: 137997998.
* P1,P4-Bis(5'-adenosyl)tetraphosphate => ATP. P1,P4-Bis(5'-adenosyl)tetraphosphate + H2O <=> ATP + AMP (R00184, EC 3.6.1.17). Catalysed by bis(5'-nucleosidyl)-tetraphosphatase: 137991121.
* ATP => ADP. ATP + H2O <=> ADP + Orthophosphate (R00086, EC 3.6.1.15). Catalysed by nucleoside-triphosphatase: 137984602.
* ATP => AMP. ATP + H2O <=> AMP + Diphosphate (R00087, EC 3.6.1.9). Catalysed by ectonucleotide pyrophosphatase/phosphodiesterase family member 1/3: 137973717.
* ATP => 3',5'-Cyclic AMP. ATP <=> 3',5'-Cyclic AMP + Diphosphate (R00089, EC 4.6.1.1). Catalysed by adenylate cyclase 3: 138004503; adenylate cyclase 6: 138012503; adenylate cyclase 9: 137999523.
* 3',5'-Cyclic AMP => AMP. 3',5'-Cyclic AMP + H2O <=> AMP (R00191, EC 3.1.4.17, 3.1.4.53). Catalysed by cAMP-specific phosphodiesterase 4: 137974005; dual 3',5'-cyclic-AMP and -GMP phosphodiesterase 11: 137999643; calcium/calmodulin-dependent 3',5'-cyclic nucleotide phosphodiesterase: 137985105; cGMP-dependent 3',5'-cyclic phosphodiesterase: 137999926; high affinity cAMP-specific and IBMX-insensitive 3',5'-cyclic phosphodiesterase 8: 137993347; cAMP and cAMP-inhibited cGMP 3',5'-cyclic phosphodiesterase 10: 137975002, 137997092; cGMP-inhibited 3',5'-cyclic phosphodiesterase A: 138008067.
* GMP => IMP. IMP + Ammonia + NADP+ <=> GMP + NADPH + H+ (R01134, EC 1.7.1.7). Catalysed by GMP reductase: 137998985.
* Guanine => GMP. GMP + Diphosphate <=> Guanine + 5-Phospho-alpha-D-ribose 1-diphosphate (R01229, EC 2.4.2.8). Catalysed by hypoxanthine phosphoribosyltransferase: 138012893.
* GDP => GMP. GDP + H2O <=> GMP + Orthophosphate (R00328, EC 3.6.1.6). Catalysed by ectonucleoside triphosphate diphosphohydrolase 5/6: 137985300; soluble calcium-activated nucleotidase 1: 137972039; ectonucleoside triphosphate diphosphohydrolase 4: 138006538.
* dGTP => dGMP. dGTP + H2O <=> dGMP + Diphosphate (R01855, EC 3.6.1.-). Catalysed by XTP/dITP diphosphohydrolase: 137993045.
* dGMP <=> Deoxyguanosine. dGMP + H2O <=> Deoxyguanosine + Orthophosphate (R01968, EC 3.1.3.5, 3.1.3.89). Catalysed by 5'-deoxynucleotidase: 137990979; 5'-nucleotidase: 137996665, 137996667, 137996669, 137996671.
* dGMP <=> dGDP. ATP + dGMP <=> ADP + dGDP (R02090, EC 2.7.4.8). Catalysed by guanylate kinase: 137985555.
* N6-Succino-2-amino-2'-deoxyadenylate => dZMP. N6-Succino-2-amino-2'-deoxyadenylate <=> dZMP + Fumarate (R12851, EC 4.3.2.2). Catalysed by adenylosuccinate lyase: 137969776, 137972013.
* dZMP => dZDP. dZMP + ATP <=> dZDP + ADP (R12852, EC 2.7.4.8). Catalysed by guanylate kinase: 137985555.
* dZDP => dZTP. dZDP + ATP <=> dZTP + ADP (R12853, EC 2.7.4.6). Catalysed by nucleoside-diphosphate kinase: 137983169.
* Deoxyguanosine <=> Guanine. Deoxyguanosine + Orthophosphate <=> Guanine + 2-Deoxy-D-ribose 1-phosphate (R01969, EC 2.4.2.1). Catalysed by purine-nucleoside phosphorylase: 137983259.
* GTP => GMP. GTP + H2O <=> GMP + Diphosphate (R00426, EC 3.6.1.9). Catalysed by ectonucleotide pyrophosphatase/phosphodiesterase family member 1/3: 137973717.
* GTP => 3',5'-Cyclic GMP. GTP <=> 3',5'-Cyclic GMP + Diphosphate (R00434, EC 4.6.1.1, 4.6.1.2). Catalysed by guanylate cyclase, other: 137971257, 138000684; adenylate cyclase 3: 138004503; adenylate cyclase 6: 138012503; adenylate cyclase 9: 137999523; guanylate cyclase soluble subunit beta: 137999765; atrial natriuretic peptide receptor 1: 137984326.
* 3',5'-Cyclic GMP => GMP. 3',5'-Cyclic GMP + H2O <=> GMP (R01234, EC 3.1.4.17, 3.1.4.35). Catalysed by dual 3',5'-cyclic-AMP and -GMP phosphodiesterase 11: 137999643; calcium/calmodulin-dependent 3',5'-cyclic nucleotide phosphodiesterase: 137985105; retinal rod rhodopsin-sensitive cGMP 3',5'-cyclic phosphodiesterase subunit delta: 137997916; high affinity cGMP-specific 3',5'-cyclic phosphodiesterase 9: 137997909; cGMP-specific 3',5'-cyclic phosphodiesterase, invertebrate: 138007060; cGMP-dependent 3',5'-cyclic phosphodiesterase: 137999926; cAMP and cAMP-inhibited cGMP 3',5'-cyclic phosphodiesterase 10: 137975002, 137997092; cGMP-inhibited 3',5'-cyclic phosphodiesterase A: 138008067.
* GTP => P1,P4-Bis(5'-guanosyl) tetraphosphate. P1,P4-Bis(5'-guanosyl) tetraphosphate + H2O <=> GTP + GMP (R01232, EC 3.6.1.17). Catalysed by bis(5'-nucleosidyl)-tetraphosphatase: 137991121.
* P1,P3-Bis(5'-adenosyl) triphosphate => ADP. P1,P3-Bis(5'-adenosyl) triphosphate + H2O <=> ADP + AMP (R00187, EC 3.6.1.29). Catalysed by bis(5'-adenosyl)-triphosphatase: 137976632.
* IDP <=> ITP. ATP + IDP <=> ADP + ITP (R00722, EC 2.7.4.6). Catalysed by nucleoside-diphosphate kinase: 137983169; adenylate/nucleoside-diphosphate kinase: 137996828.
* ITP => IMP. ITP + H2O <=> IMP + Diphosphate (R00720, EC 3.6.1.66). Catalysed by XTP/dITP diphosphohydrolase: 137993045.
* IDP => IMP. IDP + H2O <=> IMP + Orthophosphate (R00961, EC 3.6.1.6, 3.6.1.64). Catalysed by ectonucleoside triphosphate diphosphohydrolase 5/6: 137985300; soluble calcium-activated nucleotidase 1: 137972039; ectonucleoside triphosphate diphosphohydrolase 4: 138006538; U8 snoRNA-decapping enzyme: 138000004.
* ADP-ribose => D-Ribose 5-phosphate. ADP-ribose + H2O <=> AMP + D-Ribose 5-phosphate (R01054, EC 3.6.1.13, 3.6.1.53). Catalysed by manganese-dependent ADP-ribose/CDP-alcohol diphosphatase: 137994741; ADP-ribose diphosphatase: 137976138.
* alpha-D-Ribose 1-phosphate <=> D-Ribose 5-phosphate (R01057, EC 5.4.2.2, 5.4.2.7). Catalysed by phosphoglucomutase: 137973122; phosphoglucomutase / phosphopentomutase: 138000825.
* P1,P4-Bis(5'-xanthosyl) tetraphosphate => XTP. P1,P4-Bis(5'-xanthosyl) tetraphosphate + H2O <=> XTP + Xanthosine 5'-phosphate (R02805, EC 3.6.1.17). Catalysed by bis(5'-nucleosidyl)-tetraphosphatase: 137991121.
* XTP => Xanthosine 5'-phosphate. XTP + H2O <=> Xanthosine 5'-phosphate + Diphosphate (R02720, EC 3.6.1.66). Catalysed by XTP/dITP diphosphohydrolase: 137993045.
* dIDP <=> dITP. ATP + dIDP <=> ADP + dITP (R03530, EC 2.7.4.6). Catalysed by nucleoside-diphosphate kinase: 137983169; adenylate/nucleoside-diphosphate kinase: 137996828.
* dITP => 2'-Deoxyinosine 5'-phosphate. dITP + H2O <=> 2'-Deoxyinosine 5'-phosphate + Diphosphate (R03531, EC 3.6.1.66). Catalysed by XTP/dITP diphosphohydrolase: 137993045.
* dIDP => 2'-Deoxyinosine 5'-phosphate. dIDP + H2O <=> 2'-Deoxyinosine 5'-phosphate + Orthophosphate (R10235, EC 3.6.1.64). Catalysed by U8 snoRNA-decapping enzyme: 138000004.
* Sulfate => Adenylyl sulfate. ATP + Sulfate <=> Diphosphate + Adenylyl sulfate (R00529, EC 2.7.7.4). Catalysed by 3'-phosphoadenosine 5'-phosphosulfate synthase: 138007330.
* Adenylyl sulfate => 3'-Phosphoadenylyl sulfate. ATP + Adenylyl sulfate <=> ADP + 3'-Phosphoadenylyl sulfate (R00509, EC 2.7.1.25). Catalysed by 3'-phosphoadenosine 5'-phosphosulfate synthase: 138007330.

This pathway is Purine metabolism - Montipora foliosa.
KEGG pathway mfoo00230
Class: Metabolism > Nucleotide metabolism

[Modules complete in this genome]
* De novo purine biosynthesis, PRPP + glutamine => IMP (M00048)
* Adenine ribonucleotide biosynthesis, IMP => ADP,ATP (M00049)
* Guanine ribonucleotide biosynthesis, IMP => GDP,GTP (M00050)
* Deoxyribonucleotide biosynthesis, ADP/GDP/CDP/UDP => dATP/dGTP/dCTP/dUTP (M00053)
* PRPP biosynthesis, ribose-5P => PRPP (M00005)
* Guanine ribonucleotide degradation, GMP => Urate (M00959)
* Adenine ribonucleotide degradation, AMP => Urate (M00958)
